O-Antigen nucleotide sugar biosynthesis - Desulfoscipio sp. L
KEGG pathway desl00541
Organism: Desulfoscipio sp. L (Prokaryotes > Bacteria > Clostridia > Desulfoscipio)
The steps and any description are KEGG's general ones. This genome's genes are matched to them by orthology.
Only part of this genome's gene assignments is listed here.
Class: Metabolism > Glycan biosynthesis and metabolism

[Reactions]
* dTDP-glucose => dTDP-4-oxo-6-deoxy-D-glucose. dTDP-glucose <=> dTDP-4-oxo-6-deoxy-D-glucose + H2O (R06513, EC 4.2.1.46). Catalysed by dTDP-glucose 4,6-dehydratase: rfbB (ABDB91_19210).
